Organism: Ketobacter alkanivorans GI5, genome GCF_002863865.1 (Gammaproteobacteria); 7 of 8 orthologous groups of one pathway present.

- UbiE, Ubiquinone/menaquinone biosynthesis C-methylase UbiE/MenG (COG2226): Kalk_RS01360 (WP_101892502.1, 348 aa), Kalk_RS01405 (WP_101892510.1, 272 aa), Kalk_RS06090 (WP_101893354.1, 287 aa), Kalk_RS06135 (WP_101893361.1, 262 aa), Kalk_RS07380 (WP_101893578.1, 249 aa), Kalk_RS12885 (WP_101894637.1, 196 aa), Kalk_RS16865 (WP_101895369.1, 204 aa), Kalk_RS19530 (WP_101895854.1, 250 aa)
- CypX, Cytochrome P450 (COG2124; EC 1.14.14.46): Kalk_RS00815 (WP_101896155.1, 446 aa), Kalk_RS01905 (WP_101892595.1, 448 aa), Kalk_RS06690 (WP_233716838.1, 453 aa), Kalk_RS07130 (WP_101893531.1, 490 aa), Kalk_RS07260 (WP_101893556.1, 471 aa), Kalk_RS07360 (WP_101893575.1, 563 aa), Kalk_RS08200 (WP_101893760.1, 496 aa), Kalk_RS10820 (WP_101896285.1, 449 aa), Kalk_RS11960 (WP_101894472.1, 444 aa), Kalk_RS15285 (WP_101895071.1, 444 aa), Kalk_RS18085 (WP_101895584.1, 453 aa), Kalk_RS19295 (WP_101895810.1, 979 aa)
  a C2-C8-saturated long-chain fatty acyl-[ACP] + 2 reduced [flavodoxin] + 3 O2 = 6-carboxyhexanoyl-[ACP] + a fatty aldehyde + 2 oxidized [flavodoxin] + 3 H2O + 3 H(+)
- BioF, 7-keto-8-aminopelargonate synthetase (COG0156; EC 2.3.1.47): Kalk_RS06145 (WP_101893363.1, 382 aa), Kalk_RS07565 (WP_158643365.1, 437 aa)
  6-carboxyhexanoyl-[ACP] + L-alanine + H(+) = (8S)-8-amino-7-oxononanoate + holo-[ACP] + CO2
- BioA, Adenosylmethionine-8-amino-7-oxononanoate aminotransferase (COG0161; EC 2.6.1.62): Kalk_RS13035 (WP_233716637.1, 480 aa)
  (8S)-8-amino-7-oxononanoate + S-adenosyl-L-methionine = S-adenosyl-4-methylsulfanyl-2-oxobutanoate + (7R,8S)-7,8-diammoniononanoate
- BioD, Dethiobiotin synthetase (COG0132; EC 6.3.3.3): Kalk_RS06130 (WP_233716826.1, 236 aa)
  (7R,8S)-7,8-diammoniononanoate + CO2 + ATP = (4R,5S)-dethiobiotin + ADP + phosphate + 3 H(+)
- BioB, Biotin synthase (COG0502; EC 2.8.1.6): Kalk_RS06150 (WP_101893364.1, 370 aa)
  (4R,5S)-dethiobiotin + (sulfur carrier)-SH + 2 reduced [2Fe-2S]-[ferredoxin] + 2 S-adenosyl-L-methionine = (sulfur carrier)-H + biotin + 2 5'-deoxyadenosine + 2 L-methionine + 2 oxidized [2Fe-2S]-[ferredoxin]
- BirA2, Biotin-protein ligase (COG0340; EC 6.3.4.15): Kalk_RS06455 (WP_233716830.1, 333 aa)
  biotin + L-lysyl-[protein] + ATP = N(6)-biotinyl-L-lysyl-[protein] + AMP + diphosphate + H(+)
Not found in this genome: BioW (COG1424)

Pathway or system: Biotin biosynthesis.
